Pyrimidine metabolism - Odobenus rosmarus divergens (Pacific walrus)
KEGG pathway oro00240
Organism: Odobenus rosmarus divergens (Pacific walrus) (Eukaryotes > Animals > Mammals > Carnivora)
Derived from the reference map by orthology, which does not show that the pathway is active here.
Class: Metabolism > Nucleotide metabolism

[Pyrimidine degradation, uracil => beta-alanine, thymine => 3-aminoisobutanoate (module M00046, complete in this genome)]
(1) Uracil <=> 5,6-Dihydrouracil. 5,6-Dihydrouracil + NADP+ <=> Uracil + NADPH + H+ (R00978, EC 1.3.1.2). Catalysed by dihydropyrimidine dehydrogenase (NADP+): DPYD (101365435).
(2) 5,6-Dihydrouracil <=> 3-Ureidopropionate. 5,6-Dihydrouracil + H2O <=> 3-Ureidopropionate (R02269, EC 3.5.2.2). Catalysed by dihydropyrimidinase: DPYS (101375656).
(3) 3-Ureidopropionate => beta-Alanine. 3-Ureidopropionate + H2O <=> beta-Alanine + CO2 + Ammonia (R00905, EC 3.5.1.6). Catalysed by beta-ureidopropionase: UPB1 (101380680).
(4) New starting compound: Thymine <=> (R)-5,6-Dihydrothymine. (R)-5,6-Dihydrothymine + NADP+ <=> Thymine + NADPH + H+ (R01415, EC 1.3.1.2). Catalysed by dihydropyrimidine dehydrogenase (NADP+): DPYD.
(5) (R)-5,6-Dihydrothymine <=> (R)-3-Ureidoisobutyrate. (R)-5,6-Dihydrothymine + H2O <=> (R)-3-Ureidoisobutyrate (R03055, EC 3.5.2.2). Catalysed by dihydropyrimidinase: DPYS.
(6) (R)-3-Ureidoisobutyrate => (R)-3-Amino-2-methylpropanoate. (R)-3-Ureidoisobutyrate + H2O <=> (R)-3-Amino-2-methylpropanoate + CO2 + Ammonia (R04666, EC 3.5.1.6). Catalysed by beta-ureidopropionase: UPB1.

[Pyrimidine deoxyribonucleotide biosynthesis, UDP => dTTP (module M00938, complete in this genome)]
(1) UDP => dUDP. dUDP + Thioredoxin disulfide + H2O <=> Thioredoxin + UDP (R02018, EC 1.17.4.1). Catalysed by ribonucleoside-diphosphate reductase subunit M1: RRM1 (101383805); ribonucleoside-diphosphate reductase subunit M2: RRM2 (101376333), 101386612, 101386058, RRM2B (101382329).
(2) dUDP <=> dUTP. ATP + dUDP <=> ADP + dUTP (R02331, EC 2.7.4.6). Catalysed by nucleoside-diphosphate kinase: NME4 (101375946), NME3 (101364508), NME6 (101370603), 105757063, 101381906, NME7 (101363445); adenylate/nucleoside-diphosphate kinase: AK9 (101364915).
(3) dUTP => dUMP. dUTP + H2O <=> dUMP + Diphosphate (R02100, EC 3.6.1.23). Catalysed by dUTP diphosphatase: DUT (101374664), 101365899.
(4) dUMP => dTMP. dUMP + 5,10-Methylenetetrahydrofolate <=> Dihydrofolate + dTMP (R02101, EC 2.1.1.45). Catalysed by thymidylate synthase: TYMS (101384557).
(5) dTMP => dTDP. ATP + dTMP <=> ADP + dTDP (R02094, EC 2.7.4.9). Catalysed by dTMP kinase: DTYMK (101365249).
(6) dTDP <=> dTTP. ATP + dTDP <=> ADP + dTTP (R02093, EC 2.7.4.6). Catalysed by nucleoside-diphosphate kinase: NME4, NME3, NME6, 105757063, 101381906, NME7; adenylate/nucleoside-diphosphate kinase: AK9.

[Pyrimidine ribonucleotide biosynthesis, UMP => UDP/UTP,CDP/CTP (module M00052, complete in this genome)]
(1) UMP <=> UDP. ATP + UMP <=> ADP + UDP (R00158, EC 2.7.4.14). Catalysed by UMP-CMP kinase: 101371928, CMPK1 (101378888); UMP-CMP kinase 2, mitochondrial: CMPK2 (101382525).
(2) UDP <=> UTP. ATP + UDP <=> ADP + UTP (R00156, EC 2.7.4.6). Catalysed by nucleoside-diphosphate kinase: NME4, NME3, NME6, 105757063, 101381906, NME7; adenylate/nucleoside-diphosphate kinase: AK9.
(3) UTP => CTP. ATP + UTP + Ammonia <=> ADP + Orthophosphate + CTP (R00571, EC 6.3.4.2). Catalysed by CTP synthase: CTPS1 (101372105), CTPS2 (101373306). Alternatively: ATP + UTP + L-Glutamine + H2O <=> ADP + Orthophosphate + CTP + L-Glutamate (R00573, EC 6.3.4.2). Catalysed by CTP synthase: CTPS1, CTPS2.
(4) CTP <=> CDP. ATP + CDP <=> ADP + CTP (R00570, EC 2.7.4.6). Catalysed by nucleoside-diphosphate kinase: NME4, NME3, NME6, 105757063, 101381906, NME7; adenylate/nucleoside-diphosphate kinase: AK9.

[Deoxyribonucleotide biosynthesis, ADP/GDP/CDP/UDP => dATP/dGTP/dCTP/dUTP (module M00053, complete in this genome)]
(1) ADP => dADP. dADP + Thioredoxin disulfide + H2O <=> Thioredoxin + ADP (R02017, EC 1.17.4.1). Catalysed by ribonucleoside-diphosphate reductase subunit M1: RRM1; ribonucleoside-diphosphate reductase subunit M2: RRM2, 101386612, 101386058, RRM2B.
(2) dADP => dATP. ATP + dADP <=> ADP + dATP (R01137, EC 2.7.4.6). Catalysed by nucleoside-diphosphate kinase: NME4, NME3, NME6, 105757063, 101381906, NME7; adenylate/nucleoside-diphosphate kinase: AK9.
(3) New starting compound: GDP => dGDP. dGDP + Thioredoxin disulfide + H2O <=> GDP + Thioredoxin (R02019, EC 1.17.4.1). Catalysed by ribonucleoside-diphosphate reductase subunit M1: RRM1; ribonucleoside-diphosphate reductase subunit M2: RRM2, 101386612, 101386058, RRM2B.
(4) dGDP => dGTP. ATP + dGDP <=> ADP + dGTP (R01857, EC 2.7.4.6). Catalysed by nucleoside-diphosphate kinase: NME4, NME3, NME6, 105757063, 101381906, NME7; adenylate/nucleoside-diphosphate kinase: AK9.
(5) New starting compound: CDP => dCDP. dCDP + Thioredoxin disulfide + H2O <=> Thioredoxin + CDP (R02024, EC 1.17.4.1). Catalysed by ribonucleoside-diphosphate reductase subunit M1: RRM1; ribonucleoside-diphosphate reductase subunit M2: RRM2, 101386612, 101386058, RRM2B.
(6) dCDP <=> dCTP. ATP + dCDP <=> ADP + dCTP (R02326, EC 2.7.4.6). Catalysed by nucleoside-diphosphate kinase: NME4, NME3, NME6, 105757063, 101381906, NME7; adenylate/nucleoside-diphosphate kinase: AK9.
(7) New starting compound: UDP => dUDP. Reaction R02018 (RRM1, RRM2, 101386612, 101386058, RRM2B), as in step 1 of module M00938.
(8) dUDP <=> dUTP. Reaction R02331 (NME4, NME3, NME6, 105757063, 101381906, NME7, AK9), as in step 2 of module M00938.

[De novo pyrimidine biosynthesis, glutamine (+ PRPP) => UMP (module M00051, partly present)]
(1) L-Glutamine => Carbamoyl phosphate. 2 ATP + L-Glutamine + HCO3- + H2O <=> 2 ADP + Orthophosphate + L-Glutamate + Carbamoyl phosphate (R00575, EC 6.3.5.5). Catalysed by carbamoyl-phosphate synthase / aspartate carbamoyltransferase / dihydroorotase: CAD (101382379).
(2) Carbamoyl phosphate => N-Carbamoyl-L-aspartate. Carbamoyl phosphate + L-Aspartate <=> Orthophosphate + N-Carbamoyl-L-aspartate (R01397, EC 2.1.3.2). Catalysed by carbamoyl-phosphate synthase / aspartate carbamoyltransferase / dihydroorotase: CAD.
(3) N-Carbamoyl-L-aspartate <=> (S)-Dihydroorotate. (S)-Dihydroorotate + H2O <=> N-Carbamoyl-L-aspartate (R01993, EC 3.5.2.3). Catalysed by carbamoyl-phosphate synthase / aspartate carbamoyltransferase / dihydroorotase: CAD.
(4) (S)-Dihydroorotate <=> Orotate. (S)-Dihydroorotate + Quinone <=> Orotate + Hydroquinone (R01868, EC 1.3.5.2). Catalysed by dihydroorotate dehydrogenase: DHODH (101364544).
(5) Orotate + 5-Phospho-alpha-D-ribose 1-diphosphate <=> Orotidine 5'-phosphate. Orotidine 5'-phosphate + Diphosphate <=> Orotate + 5-Phospho-alpha-D-ribose 1-diphosphate (R01870, EC 2.4.2.10). Catalysed by uridine monophosphate synthetase: UMPS (101377244).
(6) Orotidine 5'-phosphate => UMP. Orotidine 5'-phosphate <=> UMP + CO2 (R00965, EC 4.1.1.23). Catalysed by uridine monophosphate synthetase: UMPS.

[Further reactions]
UMP => Uridine. UMP + H2O <=> Uridine + Orthophosphate (R00963, EC 3.1.3.5). Catalysed by 5'-nucleotidase: NT5C (101364948), 101369893, NT5M (101376055), NT5C2 (101386588), NT5C1A (101367258), NT5DC4 (101363322); 5'-nucleotidase: NT5E (101384645).
Uridine => UMP. ATP + Uridine <=> ADP + UMP (R00964, EC 2.7.1.48). Catalysed by uridine kinase: UCK1 (101367004), UCK2 (101365229), UCKL1 (101379160).
Uridine => UMP. UTP + Uridine <=> UDP + UMP (R00967). Catalysed by uridine kinase: UCK1, UCK2, UCKL1.
Uridine => UMP. GTP + Uridine <=> GDP + UMP (R00968, EC 2.7.1.48). Catalysed by uridine kinase: UCK1, UCK2, UCKL1.
Uridine => UMP. ITP + Uridine <=> IDP + UMP (R00970). Catalysed by uridine kinase: UCK1, UCK2, UCKL1.
Uridine <=> Uracil. Uridine + Orthophosphate <=> Uracil + alpha-D-Ribose 1-phosphate (R01876, EC 2.4.2.3). Catalysed by uridine phosphorylase: UPP1 (101374593), UPP2 (101368681).
Uridine => UMP. dGTP + Uridine <=> dGDP + UMP (R01880). Catalysed by uridine kinase: UCK1, UCK2, UCKL1.
Uridine => UMP. dTTP + Uridine <=> dTDP + UMP (R02097). Catalysed by uridine kinase: UCK1, UCK2, UCKL1.
Uridine => UMP. dCTP + Uridine <=> dCDP + UMP (R02327). Catalysed by uridine kinase: UCK1, UCK2, UCKL1.
Uridine => UMP. dUTP + Uridine <=> dUDP + UMP (R02332). Catalysed by uridine kinase: UCK1, UCK2, UCKL1.
UDP => UMP. UDP + H2O <=> UMP + Orthophosphate (R00155, EC 3.6.1.5, 3.6.1.6). Catalysed by apyrase: ENTPD8 (101377757), ENTPD1 (101362305), ENTPD3 (101366828); ectonucleoside triphosphate diphosphohydrolase 5/6: ENTPD6 (101363791), ENTPD5 (101374973); ectonucleoside triphosphate diphosphohydrolase 4: ENTPD4 (101363814).
dUMP => dUDP. ATP + dUMP <=> ADP + dUDP (R02098, EC 2.7.4.9). Catalysed by dTMP kinase: DTYMK.
dUMP => Deoxyuridine. dUMP + H2O <=> Deoxyuridine + Orthophosphate (R02102, EC 3.1.3.5, 3.1.3.89). Catalysed by 5'-nucleotidase: NT5C, 101369893, NT5M, NT5C2, NT5C1A, NT5DC4; 5'-deoxynucleotidase: HDDC2 (101375861); 5'-nucleotidase: NT5E.
Deoxyuridine => dUMP. ATP + Deoxyuridine <=> ADP + dUMP (R02099, EC 2.7.1.21). Catalysed by thymidine kinase: TK1 (101368000), TK2 (101375517).
Deoxyuridine <=> Uracil. Deoxyuridine + Orthophosphate <=> Uracil + 2-Deoxy-D-ribose 1-phosphate (R02484, EC 2.4.2.3). Catalysed by uridine phosphorylase: UPP1, UPP2.
dTMP => Thymidine. dTMP + H2O <=> Thymidine + Orthophosphate (R01569, EC 3.1.3.5, 3.1.3.89). Catalysed by 5'-nucleotidase: NT5C, 101369893, NT5M, NT5C2, NT5C1A, NT5DC4; 5'-deoxynucleotidase: HDDC2; 5'-nucleotidase: NT5E.
Thymidine => dTMP. ATP + Thymidine <=> ADP + dTMP (R01567, EC 2.7.1.21). Catalysed by thymidine kinase: TK1, TK2.
dTDP => dTMP. dTDP + H2O <=> dTMP + Orthophosphate (R02092, EC 3.6.1.5). Catalysed by apyrase: ENTPD8, ENTPD1, ENTPD3.
dTTP => dTDP. dTTP + H2O <=> dTDP + Orthophosphate (R02095, EC 3.6.1.5). Catalysed by apyrase: ENTPD8, ENTPD1, ENTPD3.
dTTP => dTMP. dTTP + H2O <=> dTMP + Diphosphate (R11323, EC 3.6.1.9, 3.6.1.-). Catalysed by ectonucleotide pyrophosphatase/phosphodiesterase family member 1/3: ENPP3 (101371985), ENPP1 (101372283); putative bifunctional nucleoside triphosphate pyrophosphatase / methyltransferase: ASMTL (101379223).
UTP => UDP. UTP + H2O <=> UDP + Orthophosphate (R00159, EC 3.6.1.5). Catalysed by apyrase: ENTPD8, ENTPD1, ENTPD3.
UTP => UMP. UTP + H2O <=> UMP + Diphosphate (R00662, EC 3.6.1.9, 3.6.1.-). Catalysed by ectonucleotide pyrophosphatase/phosphodiesterase family member 1/3: ENPP3, ENPP1; putative bifunctional nucleoside triphosphate pyrophosphatase / methyltransferase: ASMTL.
CTP => CMP. CTP + H2O <=> CMP + Diphosphate (R00515, EC 3.6.1.9, 3.6.1.-). Catalysed by ectonucleotide pyrophosphatase/phosphodiesterase family member 1/3: ENPP3, ENPP1; putative bifunctional nucleoside triphosphate pyrophosphatase / methyltransferase: ASMTL.
Cytidine => CMP. ATP + Cytidine <=> ADP + CMP (R00513, EC 2.7.1.48). Catalysed by uridine kinase: UCK1, UCK2, UCKL1.
CMP => Cytidine. CMP + H2O <=> Cytidine + Orthophosphate (R00511, EC 3.1.3.5, 3.1.3.91). Catalysed by 5'-nucleotidase: NT5C, 101369893, NT5M, NT5C2, NT5C1A, NT5DC4; 5'-nucleotidase: NT5E; 7-methylguanosine nucleotidase: NT5C3A (101373508), NT5C3B (101366815).
Cytidine => CMP. UTP + Cytidine <=> UDP + CMP (R00516). Catalysed by uridine kinase: UCK1, UCK2, UCKL1.
CMP <=> CDP. ATP + CMP <=> ADP + CDP (R00512, EC 2.7.4.14). Catalysed by UMP-CMP kinase: 101371928, CMPK1; UMP-CMP kinase 2, mitochondrial: CMPK2.
CDP => CMP. CDP + H2O <=> CMP + Orthophosphate (R00514, EC 3.6.1.5). Catalysed by apyrase: ENTPD8, ENTPD1, ENTPD3.
dCTP => dCMP. dCTP + H2O <=> dCMP + Diphosphate (R01668, EC 3.6.1.12). Catalysed by dCTP diphosphatase: DCTPP1 (101370099).
dCMP => dUMP. dCMP + H2O <=> dUMP + Ammonia (R01663, EC 3.5.4.12). Catalysed by dCMP deaminase: DCTD (101368503).
dCMP => Deoxycytidine. dCMP + H2O <=> Deoxycytidine + Orthophosphate (R01664, EC 3.1.3.5, 3.1.3.89). Catalysed by 5'-nucleotidase: NT5C, 101369893, NT5M, NT5C2, NT5C1A, NT5DC4; 5'-deoxynucleotidase: HDDC2; 5'-nucleotidase: NT5E.
Deoxycytidine => dCMP. ATP + Deoxycytidine <=> ADP + dCMP (R01666, EC 2.7.1.74). Catalysed by deoxycitidine/deoxyadenosine/deoxyguanosine kinase: DCK (101384844).
dCMP <=> dCDP. ATP + dCMP <=> ADP + dCDP (R01665, EC 2.7.4.14). Catalysed by UMP-CMP kinase: 101371928, CMPK1; UMP-CMP kinase 2, mitochondrial: CMPK2.
2'-Deoxy-5-hydroxymethylcytidine-5'-diphosphate => 2'-Deoxy-5-hydroxymethylcytidine-5'-triphosphate. 2'-Deoxy-5-hydroxymethylcytidine-5'-diphosphate + ATP <=> 2'-Deoxy-5-hydroxymethylcytidine-5'-triphosphate + ADP (R00139, EC 2.7.4.6). Catalysed by nucleoside-diphosphate kinase: NME4, NME3, NME6, 105757063, 101381906, NME7.
Deoxycytidine => Deoxyuridine. Deoxycytidine + H2O <=> Deoxyuridine + Ammonia (R02485, EC 3.5.4.5). Catalysed by cytidine deaminase: CDA (101381211).
Cytidine => CMP. GTP + Cytidine <=> GDP + CMP (R00517, EC 2.7.1.48). Catalysed by uridine kinase: UCK1, UCK2, UCKL1.
Cytidine => CMP. dATP + Cytidine <=> dADP + CMP (R01548). Catalysed by uridine kinase: UCK1, UCK2, UCKL1.
Cytidine => Uridine. Cytidine + H2O <=> Uridine + Ammonia (R01878, EC 3.5.4.5). Catalysed by cytidine deaminase: CDA.
Cytidine => CMP. dGTP + Cytidine <=> dGDP + CMP (R02091). Catalysed by uridine kinase: UCK1, UCK2, UCKL1.
Cytidine => CMP. dCTP + Cytidine <=> dCDP + CMP (R02371). Catalysed by uridine kinase: UCK1, UCK2, UCKL1.
Cytidine => CMP. dUTP + Cytidine <=> dUDP + CMP (R02372). Catalysed by uridine kinase: UCK1, UCK2, UCKL1.
CTP => CDP. CTP + H2O <=> CDP + Orthophosphate (R00569, EC 3.6.1.5). Catalysed by apyrase: ENTPD8, ENTPD1, ENTPD3.
P1,P4-Bis(5'-uridyl) tetraphosphate => UTP. P1,P4-Bis(5'-uridyl) tetraphosphate + H2O <=> UTP + UMP (R00969, EC 3.6.1.17). Catalysed by bis(5'-nucleosidyl)-tetraphosphatase: NUDT2 (101367590).

[Compounds on the reference map, across all species]
UDP; DNA; RNA; CMP; CTP; L-Glutamine; UTP; Urea; beta-Alanine; UMP; Uracil; CDP; 5-Phospho-alpha-D-ribose 1-diphosphate; Carbamoyl phosphate; Thymine; Thymidine; 3-Oxopropanoate; dCMP; Orotate; Uridine; (S)-Dihydroorotate; dTDP; dTMP; dUMP; Cytosine; Malonate; 5,6-Dihydrouracil; N-Carbamoyl-L-aspartate; dCTP; dTTP; dUTP; Cytidine; Deoxyuridine; 2-Deoxy-D-ribose 1-phosphate; dCDP; Barbiturate; Deoxycytidine; 3',5'-Cyclic CMP; 3-Hydroxypropanoate; Orotidine 5'-phosphate; Pseudouridine 5'-phosphate; (R)-3-Amino-2-methylpropanoate; dUDP; 3'-UMP; Carbamate; Pseudouridine; Methylmalonate; 2',3'-Cyclic CMP; 2',3'-Cyclic UMP; 5-Methylcytosine; 3-Ureidopropionate; 5-Hydroxymethyldeoxycytidylate; 5-Methylbarbiturate; 3'-CMP; P1,P4-Bis(5'-uridyl) tetraphosphate; 2'-Deoxy-5-hydroxymethylcytidine-5'-diphosphate; 2'-Deoxy-5-hydroxymethylcytidine-5'-triphosphate; 3-Oxo-3-ureidopropanoate; (Z)-3-Ureidoacrylate peracid; (Z)-3-Peroxyaminoacrylate; Aminoacrylate; Ureidoacrylate; 3-Oxo-3-ureidoisobutyrate; (R)-5,6-Dihydrothymine; (R)-3-Ureidoisobutyrate; 3',5'-Cyclic UMP

[Modules complete in this genome]
Pyrimidine degradation, uracil => beta-alanine, thymine => 3-aminoisobutanoate (M00046)
Pyrimidine ribonucleotide biosynthesis, UMP => UDP/UTP,CDP/CTP (M00052)
Deoxyribonucleotide biosynthesis, ADP/GDP/CDP/UDP => dATP/dGTP/dCTP/dUTP (M00053)
Pyrimidine deoxyribonucleotide biosynthesis, UDP => dTTP (M00938)

[Related pathways]
Pentose phosphate pathway; Arginine biosynthesis; Alanine, aspartate and glutamate metabolism; Valine, leucine and isoleucine degradation; beta-Alanine metabolism
